Gut microbiome atlas model msp_0210: Reactions with no subsystem (part 1 of 3)
Organism: unclassified Ruminococcus (metagenomic species pangenome msp_0210)
424 reactions.

1. Raffinose:raffinose alpha-D-galactosyltransferase (rxn00031), EC 2.4.1.166
   2 Melitose <=> Sucrose + 1F-alpha-D-Galactosylraffinose  (cytosol)

2. Triphosphate phosphohydrolase (rxn00106), EC 3.6.1.25, 3.6.1.1
   Phosphate + PPi => H2O + Triphosphate  (cytosol)

3. ATP:polyphosphate phosphotransferase (rxn00104), EC 2.7.4.1
   ADP + H+ + Triphosphate => ATP + PPi  (cytosol)

4. adenylate kinase (Inorganic triphosphate) (rxn10052), EC 2.7.4.3
   AMP + H+ + Triphosphate <=> ADP + PPi  (cytosol)

5. S-Adenosyl-L-homocysteine aminohydrolase (rxn00142), EC 3.5.4.28
   NH3 + S-Inosyl-L-homocysteine => H2O + S-Adenosyl-homocysteine + H+  (cytosol)

6. S-Adenosyl-L-methionine:uroporphyrin-III C-methyltransferase (rxn02776), EC 2.1.1.107
   2 S-Adenosyl-L-methionine + 2 H+ + Uroporphyrin III <=> 2 S-Adenosyl-homocysteine + Sirohydrochlorin  (cytosol)

7. uroporphyrinogen methyltransferase (rxn09557), EC 2.1.1.107
   2 S-Adenosyl-L-methionine + UroporphyrinogenIII <=> 2 S-Adenosyl-homocysteine + 4 H+ + Sirohydrochlorin  (cytosol)

8. sirohydrochlorin ferrochelatase (rxn12221)
   Fe2+ + Sirohydrochlorin <=> 2 H+ + Siroheme  (cytosol)

9. Biomass_Bacteria
   54.613 H2O + 59.98 ATP + 0.001787 NAD + 4.5e-05 NADH + 0.000335 NADPH + 0.000112 NADP + 0.000168 CoA + 0.01128 NH3 + 0.000223 FAD + 0.000223 Pyridoxal phosphate + 0.000223 S-Adenosyl-L-methionine + 0.000279 Acetyl-CoA + 0.2557 L-Glutamate + 0.000223 Heme + 0.003008 Mn2+ + 0.5953 Glycine + 0.003008 Zn2+ + 0.4991 L-Alanine + 0.2091 GTP + 0.3334 L-Lysine + 0.2342 L-Aspartate + 0.000223 GSH + 0.00376 Sulfate + 0.2874 L-Arginine + 0.1298 CTP + 0.2557 L-Glutamine + 0.2097 L-Serine + 0.000223 TPP + 0.003008 Cu2+ + 0.1493 L-Methionine + 0.1401 UTP + 0.004512 Ca2+ + 0.05523 L-Tryptophan + 0.18 L-Phenylalanine + 0.134 L-Tyrosine + 3.1e-05 Malonyl-CoA + 9.8e-05 Succinyl-CoA + 0.08899 L-Cysteine + 0.000223 Tetrahydrofolate + 0.004512 Cl- + 0.4378 L-Leucine + 0.02481 dATP + 0.03327 Putrescine + 0.0921 L-Histidine + 0.000223 5-10-Methylenetetrahydrofolate + 0.2148 L-Proline + 0.2342 L-Asparagine + 0.003008 Co2+ + 0.4119 L-Valine + 0.2465 L-Threonine + 0.000223 10-Formyltetrahydrofolate + 0.000223 Chorismate + 0.000223 Riboflavin + 0.02561 dGTP + 0.007519 Mg + 0.006744 Spermidine + 0.2823 L-Isoleucine + 0.000223 5-Methyltetrahydrofolate + 0.02561 dCTP + 0.02481 TTP + 0.000223 Siroheme + 5.5e-05 Bactoprenyl diphosphate + 0.006767 Fe2+ + 0.006767 fe3 + 0.001345 two linked disacharide tripeptide murein units (uncrosslinked, middle of chain) + 0.000605 two disacharide linked murein units, tripeptide crosslinked tetrapeptide (A2pm->D-ala) (middle of chain) + 0.005381 two linked disacharide tetrapeptide murein units (uncrosslinked, middle of chain) + 0.005448 two disacharide linked murein units, tetrapeptide corsslinked tetrapeptide (A2pm->D-ala) (middle of chain) + 0.000673 three disacharide linked murein units (tetrapeptide crosslinked tetrapeptide (A2pm->D-ala) & tetrapeptide corsslinked tetrapeptide (A2pm->D-ala)) (middle of chain) => 59.81 ADP + 58.8062 Phosphate + 0.7498 PPi + 59.81 H+ + Biomass  (cytosol)

10. D-Glucose-6-phosphate ketol-isomerase (rxn00558), EC 5.3.1.9
   D-glucose-6-phosphate <=> D-fructose-6-phosphate  (cytosol)

11. Pyrophosphate:D-fructose-6-phosphate 1-phosphotransferase (rxn00551), EC 2.7.1.90
   PPi + D-fructose-6-phosphate => Phosphate + H+ + D-fructose-1,6-bisphosphate  (cytosol)

12. CTP:D-fructose-6-phosphate 1-phosphotransferase (rxn00554), EC 2.7.1.11
   CTP + D-fructose-6-phosphate => CDP + D-fructose-1,6-bisphosphate  (cytosol)

13. CTP:pyruvate O2-phosphotransferase (rxn00411), EC 2.7.1.40
   Phosphoenolpyruvate + CDP => Pyruvate + CTP  (cytosol)

14. Cystathionine L-homocysteine-lyase (deaminating) (rxn00950), EC 4.4.1.8
   H2O + Cystathionine <=> NH3 + Pyruvate + Homocysteine  (cytosol)

15. 2-Acetolactate pyruvate-lyase (carboxylating) (rxn02185), EC 2.2.1.6
   TPP + ALCTT <=> Pyruvate + 2-Hydroxyethyl-ThPP  (cytosol)

16. rxn05938, EC 1.2.7.1
   CoA + Pyruvate + Oxidizedferredoxin => CO2 + Acetyl-CoA + H+ + Reducedferredoxin  (cytosol)

17. Acetyl-CoA:maltose O-acetyltransferase (rxn01133), EC 2.3.1.79
   Acetyl-CoA + Maltose => CoA + Acetyl-maltose  (cytosol)

18. Acetyl-CoA:kanamycin-B N6'-acetyltransferase (rxn01379), EC 2.3.1.82
   Acetyl-CoA + Bekanamycin => CoA + H+ + N6'-Acetylkanamycin-B  (cytosol)

19. Acetyl-CoA:chloramphenicol O3-acetyltransferase (rxn02199), EC 2.3.1.28
   Acetyl-CoA + Chloramphenicol => CoA + Chloramphenicol 3-acetate  (cytosol)

20. Acyl-CoA:beta-D-galactoside 6-acetyltransferase (rxn06190), EC 2.3.1.18
   Acetyl-CoA + beta-D-Galactoside => CoA + 6-Acetyl-beta-D-galactoside  (cytosol)

21. Acetyl-CoA:carbon-dioxide ligase (ADP-forming) (rxn06673), EC 6.4.1.2
   Acetyl-CoA + Carboxybiotin-carboxyl-carrier protein => Malonyl-CoA + Holo-[carboxylase]  (cytosol)

22. biotin-carboxyl-carrier-protein:carbon-dioxide ligase (ADP-forming) (rxn06672), EC 6.3.4.14
   ATP + H2CO3 + Holo-[carboxylase] <=> ADP + Phosphate + H+ + Carboxybiotin-carboxyl-carrier protein  (cytosol)

23. Acetyl-CoA:S-substituted L-cysteine N-acetyltransferase (rxn06824), EC 2.3.1.80
   Acetyl-CoA + R-S-Alanine => CoA + Mercapturonate  (cytosol)

24. D-glucose O-acetyltransferase (rxn08607), EC 2.3.1.79
   Acetyl-CoA + D-Glucose => CoA + 6-Acetyl-D-glucose  (cytosol)

25. Spermidine acetyltransferase (N8) (rxn09265), EC 2.3.1.57
   Acetyl-CoA + Spermidine => CoA + H+ + N8-Acetylspermidine  (cytosol)

26. Spermidine acetyltransferase (spermine) (rxn09949), EC 2.3.1.57
   2 Acetyl-CoA + Spermine => 2 CoA + 2 H+ + N1,N12-Diacetylspermine  (cytosol)

27. Acetyl-CoA:histone acetyltransferase (rxn11984), EC 2.3.1.48
   Acetyl-CoA + Histone-L-lysine => CoA + Acetylhistone  (cytosol)

28. acetyl-CoA:phosphinothricin N-acetyltransferase (rxn14279), EC 2.3.1.183
   Acetyl-CoA + Phosphinothricin <=> CoA + N-Acetylphinothricin  (cytosol)

29. L-Glutamate:ferredoxin oxidoreductase (transaminating) (rxn05760), EC 1.4.7.1
   2 L-Glutamate + Oxidizedferredoxin <=> 2-Oxoglutarate + L-Glutamine + 2 H+ + Reducedferredoxin  (cytosol)

30. Oxalosuccinate:NADP+ oxidoreductase (decarboxylating) (rxn05794), EC 1.1.1.42
   NADPH + CO2 + 2-Oxoglutarate => NADP + 2 H+ + Oxalosuccinate  (cytosol)

31. 2-oxoglutarate synthase (rev) (rxn05939), EC 1.2.7.3
   CO2 + H+ + Succinyl-CoA + Reducedferredoxin <=> CoA + 2-Oxoglutarate + Oxidizedferredoxin  (cytosol)

32. rxn11732, EC 1.1.1.95
   NADH + 2-Oxoglutarate + H+ => NAD + 2-Hydroxyglutarate  (cytosol)

33. Reduced ferredoxin:H+ oxidoreductase (rxn05759), EC 1.12.7.2
   2 Oxidizedferredoxin + H2 => 2 H+ + 2 Reducedferredoxin  (cytosol)

34. Ferredoxin:NADP+ oxidoreductase (rxn05937), EC 1.18.1.2
   NADP + H+ + Reducedferredoxin <=> NADPH + Oxidizedferredoxin  (cytosol)

35. 2-oxobutanoate:ferredoxin 2-oxidoreductase (CoA-propionylating) (rxn05940), EC 1.2.7.1, 1.2.7.2
   CoA + 2-Oxobutyrate + Oxidizedferredoxin <=> CO2 + H+ + Propionyl-CoA + Reducedferredoxin  (cytosol)

36. 3-(indol-3-yl)pyruvate:ferredoxin oxidoreductase (rxn07193), EC 1.2.7.8
   CO2 + H+ + S-2-(Indol-3-yl)acetyl-CoA + Reducedferredoxin => CoA + Indolepyruvate + Oxidizedferredoxin  (cytosol)

37. Phosphoenolpyruvate:protein-L-histidine N-pros-phosphotransferase (rxn06200), EC 2.7.3.9
   Pyruvate + H+ + Protein N-pros-phosphohistidine => Phosphoenolpyruvate + Protein histidine  (cytosol)

38. UTP:pyruvate O2-phosphotransferase (rxn00460), EC 2.7.1.40
   UDP + Phosphoenolpyruvate => Pyruvate + UTP  (cytosol)

39. PDH2 (rxn10951), EC 1.2.7.1
   CoA + Pyruvate + FMN + H+ => CO2 + Acetyl-CoA + FMNH2  (cytosol)

40. TMDSf (rxn11007), EC 2.1.1.45
   5-10-Methylenetetrahydrofolate + dUMP + FMNH2 <=> FMN + Tetrahydrofolate + dTMP  (cytosol)

41. glycine-cleavage system (lipoamide) irreversible, mitochondrial (rxn09498), EC 2.1.2.10
   Tetrahydrofolate + S-aminomethyldihydrolipoamide <=> NH3 + 5-10-Methylenetetrahydrofolate + Dihydrolipoamide  (cytosol)

42. 5-Methyltetrahyfrofolate:(acceptor) oxidoreductase (rxn00909), EC 1.5.1.20, 1.7.99.5
   5-10-Methylenetetrahydrofolate + FADH2 <=> FAD + 5-Methyltetrahydrofolate  (cytosol)

43. 5,10-Methylenetetrahydrofolate:tRNA-UpsiC (rxn06459), EC 2.1.1.74
   5-10-Methylenetetrahydrofolate + FADH2 + tRNA UpsiC => FAD + Tetrahydrofolate + tRNA TpsiC  (cytosol)

44. Dihydrolipoamide:NAD+ oxidoreductase (rxn01241), EC 1.8.1.4
   NAD + Dihydrolipoamide <=> NADH + H+ + Lipoamide  (cytosol)

45. glycine-cleavage complex (lipoamide), mitochondrial (rxn09499), EC 1.4.4.2
   Glycine + H+ + Lipoamide <=> CO2 + S-aminomethyldihydrolipoamide  (cytosol)

46. rxn90004, EC 2.7.1.40
   Pyruvate + dCTP <=> Phosphoenolpyruvate + dCDP  (cytosol)

47. ITP:pyruvate O2-phosphotransferase (rxn00517), EC 2.7.1.40
   Phosphoenolpyruvate + IDP => Pyruvate + ITP  (cytosol)

48. rxn90005, EC 2.7.1.40
   Pyruvate + TTP <=> Phosphoenolpyruvate + dTDP  (cytosol)

49. ITP:D-fructose-6-phosphate 1-phosphotransferase (rxn00557), EC 2.7.1.11
   ITP + D-fructose-6-phosphate => IDP + D-fructose-1,6-bisphosphate  (cytosol)

50. adentylate kinase (ITP) (rxn08067), EC 2.7.4.3
   AMP + ITP <=> ADP + IDP  (cytosol)

51. ITP:Sedoheptulose 7-phosphate 1-phosphotransferase (rxn01348), EC 2.7.1.11
   ITP + Sedoheptulose7-phosphate => IDP + Sedoheptulose 1,7-bisphosphate  (cytosol)

52. UTP:D-fructose-6-phosphate 1-phosphotransferase (rxn00556), EC 2.7.1.11
   UTP + D-fructose-6-phosphate => UDP + D-fructose-1,6-bisphosphate  (cytosol)

53. UTP:Sedoheptulose 7-phosphate 1-phosphotransferase (rxn01347), EC 2.7.1.11
   UTP + Sedoheptulose7-phosphate => UDP + Sedoheptulose 1,7-bisphosphate  (cytosol)

54. UDP-N-acetylglucosamine diphosphorylase (rxn09486), EC 2.7.7.23
   UTP + N-Acetyl-D-glucosamine1-phosphate <=> PPi + UDP-N-acetyl-D-galactosamine  (cytosol)

55. (S)-2-Aceto-2-hydroxybutanoate pyruvate-lyase (carboxylating) (rxn03194), EC 2.2.1.6
   2-Oxobutyrate + 2-Hydroxyethyl-ThPP => TPP + 2-Aceto-2-hydroxybutanoate  (cytosol)

56. D-xylulose-5-phosphate:thiamin diphosphate (rxn04676), EC 2.2.1.1, 2.2.1.3
   TPP + D-Xylulose5-phosphate <=> Glyceraldehyde3-phosphate + 2-(1,2-Dihydroxyethyl)-TPP  (cytosol)

57. D-Sedoheptulose-7-phosphate:thiamin diphosphate (rxn04678), EC 2.2.1.1
   TPP + Sedoheptulose7-phosphate <=> ribose-5-phosphate + 2-(1,2-Dihydroxyethyl)-TPP  (cytosol)

58. CTP:Sedoheptulose 7-phosphate 1-phosphotransferase (rxn01346), EC 2.7.1.11
   CTP + Sedoheptulose7-phosphate => CDP + Sedoheptulose 1,7-bisphosphate  (cytosol)

59. CTP:N-acylneuraminate cytidylyltransferase (rxn01892), EC 2.7.7.43
   CTP + N-Acylneuraminate => PPi + CMP-N-acylneuraminate  (cytosol)

60. CDP-diacylglycerol synthetase (n-C12:0) (rxn08306), EC 2.7.7.41
   CTP + 1,2-didodecanoyl-sn-glycerol 3-phosphate <=> PPi + CDP-1,2-didodecanoylglycerol  (cytosol)

61. Phosphatidylglycerol synthase (n-C12:0) (rxn09108), EC 2.7.8.5
   Glycerol-3-phosphate + CDP-1,2-didodecanoylglycerol <=> CMP + Phosphatidylglycerophosphate didodecanoyl  (cytosol)

62. phosphatidylglycerol phosphate phosphatase (n-C14:0) (rxn09101), EC 3.1.3.27
   H2O + Phosphatidylglycerophosphate didodecanoyl => Phosphate + H+ + Phosphatidylglycerol didodecanoyl  (cytosol)

63. Phosphatidylserine syntase (n-C12:0) (rxn09205), EC 2.7.8.8
   L-Serine + CDP-1,2-didodecanoylglycerol => CMP + H+ + phosphatidylserine didodecanoyl  (cytosol)

64. Phosphatidylserine decarboxylase (n-C12:0) (rxn09197), EC 4.1.1.65
   2 H+ + phosphatidylserine didodecanoyl <=> CO2 + phosphatidylethanolamine didodecanoyl  (cytosol)

65. CDP-diacylglycerol synthetase (n-C14:0) (rxn08307), EC 2.7.7.41
   CTP + 1,2-ditetradecanoyl-sn-glycerol 3-phosphate <=> PPi + CDP-1,2-ditetradecanoylglycerol  (cytosol)

66. Phosphatidylglycerol synthase (n-C14:0) (rxn09109), EC 2.7.8.5
   Glycerol-3-phosphate + CDP-1,2-ditetradecanoylglycerol <=> CMP + Phosphatidylglycerophosphate ditetradecanoyl  (cytosol)

67. phosphatidylglycerol phosphate phosphatase (n-C14:0) (rxn09102), EC 3.1.3.27
   H2O + Phosphatidylglycerophosphate ditetradecanoyl => Phosphate + H+ + Phosphatidylglycerol ditetradecanoyl  (cytosol)

68. Phosphatidylserine syntase (n-C14:0) (rxn09206), EC 2.7.8.8
   L-Serine + CDP-1,2-ditetradecanoylglycerol => CMP + H+ + phosphatidylserine ditetradecanoyl  (cytosol)

69. Phosphatidylserine decarboxylase (n-C14:0) (rxn09198), EC 4.1.1.65
   2 H+ + phosphatidylserine ditetradecanoyl <=> CO2 + phosphatidylethanolamine ditetradecanoyl  (cytosol)

70. CDP-diacylglycerol synthetase (n-C14:1) (rxn08308), EC 2.7.7.41
   CTP + 1,2-ditetradec-7-enoyl-sn-glycerol 3-phosphate <=> PPi + CDP-1,2-ditetradec-7-enoylglycerol  (cytosol)

71. Phosphatidylglycerol synthase (n-C14:1) (rxn09110), EC 2.7.8.5
   Glycerol-3-phosphate + CDP-1,2-ditetradec-7-enoylglycerol <=> CMP + Phosphatidylglycerophosphate ditetradec-7-enoyl  (cytosol)

72. phosphatidylglycerol phosphate phosphatase (n-C14:1) (rxn09103), EC 3.1.3.27
   H2O + Phosphatidylglycerophosphate ditetradec-7-enoyl => Phosphate + H+ + Phosphatidylglycerol ditetradec-7-enoyl  (cytosol)

73. Phosphatidylserine syntase (n-C14:1) (rxn09207), EC 2.7.8.8
   L-Serine + CDP-1,2-ditetradec-7-enoylglycerol => CMP + H+ + phosphatidylserine ditetradec-7-enoyl  (cytosol)

74. Phosphatidylserine decarboxylase (n-C14:1) (rxn09199), EC 4.1.1.65
   2 H+ + phosphatidylserine ditetradec-7-enoyl <=> CO2 + phosphatidylethanolamine ditetradec-7-enoyl  (cytosol)

75. CDP-diacylglycerol synthetase (n-C16:0) (rxn08309), EC 2.7.7.41
   CTP + 1,2-dihexadecanoyl-sn-glycerol 3-phosphate <=> PPi + CDP-1,2-dihexadecanoylglycerol  (cytosol)

76. Phosphatidylglycerol synthase (n-C16:0) (rxn09111), EC 2.7.8.5
   Glycerol-3-phosphate + CDP-1,2-dihexadecanoylglycerol => CMP + Phosphatidylglycerophosphate dihexadecanoyl  (cytosol)

77. phosphatidylglycerol phosphate phosphatase (n-C16:0) (rxn09104), EC 3.1.3.27
   H2O + Phosphatidylglycerophosphate dihexadecanoyl => Phosphate + H+ + Phosphatidylglycerol dihexadecanoyl  (cytosol)

78. Phosphatidylserine syntase (n-C16:0) (rxn09208), EC 2.7.8.8
   L-Serine + CDP-1,2-dihexadecanoylglycerol => CMP + H+ + phosphatidylserine dihexadecanoyl  (cytosol)

79. Phosphatidylserine decarboxylase (n-C16:0) (rxn09200), EC 4.1.1.65
   2 H+ + phosphatidylserine dihexadecanoyl <=> CO2 + phosphatidylethanolamine dihexadecanoyl  (cytosol)

80. CDP-diacylglycerol synthetase (n-C16:1) (rxn08310), EC 2.7.7.41
   CTP + 1,2-dihexadec-9-enoyl-sn-glycerol 3-phosphate <=> PPi + CDP-1,2-dihexadec-9-enoylglycerol  (cytosol)

81. Phosphatidylglycerol synthase (n-C16:1) (rxn09112), EC 2.7.8.5
   Glycerol-3-phosphate + CDP-1,2-dihexadec-9-enoylglycerol <=> CMP + Phosphatidylglycerophosphate dihexadec-9-enoyl  (cytosol)

82. phosphatidylglycerol phosphate phosphatase (n-C16:1) (rxn09105), EC 3.1.3.27
   H2O + Phosphatidylglycerophosphate dihexadec-9-enoyl => Phosphate + H+ + Phosphatidylglycerol dihexadec-9-enoyl  (cytosol)

83. Phosphatidylserine syntase (n-C16:1) (rxn09209), EC 2.7.8.8
   L-Serine + CDP-1,2-dihexadec-9-enoylglycerol => CMP + H+ + phosphatidylserine dihexadec-9-enoyl  (cytosol)

84. Phosphatidylserine decarboxylase (n-C16:1) (rxn09201), EC 4.1.1.65
   2 H+ + phosphatidylserine dihexadec-9-enoyl <=> CO2 + phosphatidylethanolamine dihexadec-9enoyl  (cytosol)

85. CDP-diacylglycerol synthetase (n-C18:0) (rxn08311), EC 2.7.7.41
   CTP + 1,2-dioctadecanoyl-sn-glycerol 3-phosphate <=> PPi + CDP-1,2-dioctadecanoylglycerol  (cytosol)

86. Phosphatidylglycerol synthase (n-C18:0) (rxn09113), EC 2.7.8.5
   Glycerol-3-phosphate + CDP-1,2-dioctadecanoylglycerol <=> CMP + Phosphatidylglycerophosphate dioctadecanoyl  (cytosol)

87. phosphatidylglycerol phosphate phosphatase (n-C18:0) (rxn09106), EC 3.1.3.27
   H2O + Phosphatidylglycerophosphate dioctadecanoyl => Phosphate + H+ + Phosphatidylglycerol dioctadecanoyl  (cytosol)

88. Phosphatidylserine syntase (n-C18:0) (rxn09210), EC 2.7.8.8
   L-Serine + CDP-1,2-dioctadecanoylglycerol => CMP + H+ + phosphatidylserine dioctadecanoyl  (cytosol)

89. Phosphatidylserine decarboxylase (n-C18:0) (rxn09202), EC 4.1.1.65
   2 H+ + phosphatidylserine dioctadecanoyl <=> CO2 + phosphatidylethanolamine dioctadecanoyl  (cytosol)

90. CDP-diacylglycerol synthetase (n-C18:1) (rxn08312), EC 2.7.7.41
   CTP + 1,2-dioctadec-11-enoyl-sn-glycerol 3-phosphate <=> PPi + CDP-1,2-dioctadec-11-enoylglycerol  (cytosol)

91. Phosphatidylglycerol synthase (n-C18:1) (rxn09114), EC 2.7.8.5
   Glycerol-3-phosphate + CDP-1,2-dioctadec-11-enoylglycerol <=> CMP + Phosphatidylglycerophosphate dioctadec-11-enoyl  (cytosol)

92. phosphatidylglycerol phosphate phosphatase (n-C18:1) (rxn09107), EC 3.1.3.27
   H2O + Phosphatidylglycerophosphate dioctadec-11-enoyl => Phosphate + H+ + Phosphatidylglycerol dioctadec-11-enoyl  (cytosol)

93. Phosphatidylserine syntase (n-C18:1) (rxn09211), EC 2.7.8.8
   L-Serine + CDP-1,2-dioctadec-11-enoylglycerol => CMP + H+ + phosphatidylserine dioctadec-11-enoyl  (cytosol)

94. Phosphatidylserine decarboxylase (n-C18:1) (rxn09203), EC 4.1.1.65
   2 H+ + phosphatidylserine dioctadec-11-enoyl <=> CO2 + phosphatidylethanolamine dioctadec-11-enoyl  (cytosol)

95. ribonucleoside-triphosphate reductase (CTP) (flavodoxin) (rxn09237)
   CTP + flavodoxin (reduced) <=> H2O + dCTP + flavodoxin (oxidized)  (cytosol)

96. flavodoxin reductase (NADPH) (rxn08519), EC 1.18.1.2
   NADPH + H+ + flavodoxin (oxidized) <=> NADP + flavodoxin (reduced)  (cytosol)

97. ribonucleoside-triphosphate reductase (ATP) (flavodoxin) (rxn09235)
   ATP + flavodoxin (reduced) <=> H2O + dATP + flavodoxin (oxidized)  (cytosol)

98. rxn90003, EC 2.7.2.3
   H+ + dATP + 3-Phosphoglycerate <=> dADP + 1,3-Bisphospho-D-glycerate  (cytosol)

99. rxn90002, EC 2.7.2.3
   H+ + 3-Phosphoglycerate + dGTP <=> 1,3-Bisphospho-D-glycerate + dGDP  (cytosol)

100. mevalonate kinase (ctp) (rxn09616), EC 2.7.1.36
   CTP + Mevalonic acid => CDP + 5-phosphomevalonate  (cytosol)

101. phosphopantothenate-cysteine ligase (rxn10003), EC 6.3.2.5
   CTP + L-Cysteine + 4-phosphopantothenate => Phosphate + H+ + CDP + (R)-4'-Phosphopantothenoyl-L-cysteine  (cytosol)

102. isoheptadecanoyl-phosphatidate cytidylyltransferase (rxn10220), EC 2.7.7.41
   CTP + 1,2-diisoheptadecanoyl-sn-glycerol 3-phosphate <=> PPi + CDP-1,2-diisoheptadecanoylglycerol  (cytosol)

103. isoheptadecanoyl-CDPdiacylglycerol-serine O-phosphatidyltransferase (rxn10226), EC 2.7.8.8
   L-Serine + CDP-1,2-diisoheptadecanoylglycerol => CMP + H+ + Diisoheptadecanoylphosphatidylserine  (cytosol)

104. isoheptadecanoyl-CDPdiacylglycerol:sn-glycerol-3-phosphate 3-phosphatidyltransferase (rxn10259), EC 2.7.8.5
   Glycerol-3-phosphate + CDP-1,2-diisoheptadecanoylglycerol => CMP + Diisoheptadecanoylphosphatidylglycerophosphate  (cytosol)

105. isoheptadecanoyl-Phosphatidylglycerophosphate phosphohydrolase (rxn10265), EC 3.1.3.27
   H2O + Diisoheptadecanoylphosphatidylglycerophosphate => Phosphate + H+ + Diisoheptadecanoylphosphatidylglycerol  (cytosol)

106. anteisoheptadecanoyl-phosphatidate cytidylyltransferase (rxn10221), EC 2.7.7.41
   CTP + 1,2-dianteisoheptadecanoyl-sn-glycerol 3-phosphate <=> PPi + CDP-1,2-dianteisoheptadecanoylglycerol  (cytosol)

107. anteisoheptadecanoyl-CDPdiacylglycerol-serine O-phosphatidyltransferase (rxn10227), EC 2.7.8.8
   L-Serine + CDP-1,2-dianteisoheptadecanoylglycerol => CMP + H+ + Dianteisoheptadecanoylphosphatidylserine  (cytosol)

108. anteisoheptadecanoyl-CDPdiacylglycerol:sn-glycerol-3-phosphate 3-phosphatidyltransferase (rxn10260), EC 2.7.8.5
   Glycerol-3-phosphate + CDP-1,2-dianteisoheptadecanoylglycerol => CMP + Dianteisoheptadecanoylphosphatidylglycerophosphate  (cytosol)

109. anteisoheptadecanoyl-Phosphatidylglycerophosphate phosphohydrolase (rxn10266), EC 3.1.3.27
   H2O + Dianteisoheptadecanoylphosphatidylglycerophosphate => Phosphate + H+ + Dianteisoheptadecanoylphosphatidylglycerol  (cytosol)

110. isotetradecanoyl-phosphatidate cytidylyltransferase (rxn10222), EC 2.7.7.41
   CTP + 1,2-diisotetradecanoyl-sn-glycerol 3-phosphate <=> PPi + CDP-1,2-diisotetradecanoylglycerol  (cytosol)

111. isotetradecanoyl-CDPdiacylglycerol-serine O-phosphatidyltransferase (rxn10228), EC 2.7.8.8
   L-Serine + CDP-1,2-diisotetradecanoylglycerol => CMP + H+ + Diisotetradecanoylphosphatidylserine  (cytosol)

112. isotetradecanoyl-CDPdiacylglycerol:sn-glycerol-3-phosphate 3-phosphatidyltransferase (rxn10261), EC 2.7.8.5
   Glycerol-3-phosphate + CDP-1,2-diisotetradecanoylglycerol => CMP + Diisotetradecanoylphosphatidylglycerophosphate  (cytosol)

113. isotetradecanoyl-Phosphatidylglycerophosphate phosphohydrolase (rxn10267), EC 3.1.3.27
   H2O + Diisotetradecanoylphosphatidylglycerophosphate => Phosphate + H+ + Diisotetradecanoylphosphatidylglycerol  (cytosol)

114. isopentadecanoyl-phosphatidate cytidylyltransferase (rxn10223), EC 2.7.7.41
   CTP + 1,2-diisopentadecanoyl-sn-glycerol 3-phosphate <=> PPi + CDP-1,2-diisopentadecanoylglycerol  (cytosol)

115. isopentadecanoyl-CDPdiacylglycerol-serine O-phosphatidyltransferase (rxn10229), EC 2.7.8.8
   L-Serine + CDP-1,2-diisopentadecanoylglycerol => CMP + H+ + Diisopentadecanoylphosphatidylserine  (cytosol)

116. isopentadecanoyl-CDPdiacylglycerol:sn-glycerol-3-phosphate 3-phosphatidyltransferase (rxn10262), EC 2.7.8.5
   Glycerol-3-phosphate + CDP-1,2-diisopentadecanoylglycerol => CMP + Diisopentadecanoylphosphatidylglycerophosphate  (cytosol)

117. isopentadecanoyl-Phosphatidylglycerophosphate phosphohydrolase (rxn10268), EC 3.1.3.27
   H2O + Diisopentadecanoylphosphatidylglycerophosphate => Phosphate + H+ + Diisopentadecanoylphosphatidylglycerol  (cytosol)

118. anteisopentadecanoyl-phosphatidate cytidylyltransferase (rxn10224), EC 2.7.7.41
   CTP + 1,2-dianteisopentadecanoyl-sn-glycerol 3-phosphate <=> PPi + CDP-1,2-dianteisopentadecanoylglycerol  (cytosol)

119. anteisopentadecanoyl-CDPdiacylglycerol-serine O-phosphatidyltransferase (rxn10230), EC 2.7.8.8
   L-Serine + CDP-1,2-dianteisopentadecanoylglycerol => CMP + H+ + Dianteisopentadecanoylphosphatidylserine  (cytosol)

120. anteisopentadecanoyl-CDPdiacylglycerol:sn-glycerol-3-phosphate 3-phosphatidyltransferase (rxn10263), EC 2.7.8.5
   Glycerol-3-phosphate + CDP-1,2-dianteisopentadecanoylglycerol => CMP + Dianteisopentadecanoylphosphatidylglycerophosphate  (cytosol)

121. anteisopentadecanoyl-Phosphatidylglycerophosphate phosphohydrolase (rxn10269), EC 3.1.3.27
   H2O + Dianteisopentadecanoylphosphatidylglycerophosphate => Phosphate + H+ + Dianteisopentadecanoylphosphatidylglycerol  (cytosol)

122. isohexadecanoyl-phosphatidate cytidylyltransferase (rxn10225), EC 2.7.7.41
   CTP + 1,2-diisohexadecanoyl-sn-glycerol 3-phosphate <=> PPi + CDP-1,2-diisohexadecanoylglycerol  (cytosol)

123. isohexadecanoyl-CDPdiacylglycerol-serine O-phosphatidyltransferase (rxn10231), EC 2.7.8.8
   L-Serine + CDP-1,2-diisohexadecanoylglycerol => CMP + H+ + Diisohexadecanoylphosphatidylserine  (cytosol)

124. isohexadecanoyl-CDPdiacylglycerol:sn-glycerol-3-phosphate 3-phosphatidyltransferase (rxn10264), EC 2.7.8.5
   Glycerol-3-phosphate + CDP-1,2-diisohexadecanoylglycerol => CMP + Diisohexadecanoylphosphatidylglycerophosphate  (cytosol)

125. isohexadecanoyl-Phosphatidylglycerophosphate phosphohydrolase (rxn10270), EC 3.1.3.27
   H2O + Diisohexadecanoylphosphatidylglycerophosphate => Phosphate + H+ + Diisohexadecanoylphosphatidylglycerol  (cytosol)

126. trans-1,2-dihydrobenzene-1,2-diol:NADP+ oxidoreductase (rxn00585), EC 1.3.1.20
   NADP + trans-1,2-Dihydrobenzene-1,2-diol => NADPH + H+ + Catechol  (cytosol)

127. Glycerone phosphate phosphohydrolase (alkaline optimum) (rxn00743), EC 3.1.3.1
   H2O + Glycerone-phosphate => Phosphate + H+ + Glycerone  (cytosol)

128. Dethiobiotin:sulfur sulfurtransferase (rxn00796), EC 2.8.1.6
   2 S + Dethiobiotin => BIOT + H2S  (cytosol)

129. Biotin:apo-[acetyl-CoA:carbondioxide ligase (ADP-forming)] ligase (rxn06726), EC 6.3.4.15
   ATP + H+ + BIOT + Apo-[acetyl-CoA carboxylase] => PPi + AMP + Holo-[acetyl-CoA carboxylase]  (cytosol)

130. D-Galactose:NAD+ 1-oxidoreductase (rxn00809), EC 1.1.1.21
   NADH + Dulcose => NAD + 3 H+ + Galactose  (cytosol)

131. aldose-1-epimerase (rxn08582), EC 5.1.3.3
   beta D-Galactose <=> Galactose  (cytosol)

132. D-Galactose:NADP+ 1-oxidoreductase (rxn00811), EC 1.1.1.21
   NADPH + Dulcose => NADP + 3 H+ + Galactose  (cytosol)

133. S-(5-deoxy-D-ribos-5-yl)-L-homocysteine homocysteine-lyase (rxn00955), EC 4.4.1.21
   H2O + S-Ribosylhomocysteine => D-Ribose + Homocysteine  (cytosol)

134. citrate hydro-lyase (rxn00973), EC 4.2.1.3
   Citrate <=> Isocitrate  (cytosol)

135. 10-Formyltetrahydrofolate:L-glutamate ligase (ADP-forming) (rxn01210), EC 6.3.2.12, 6.3.2.17
   ATP + L-Glutamate + 10-Formyltetrahydrofolate => ADP + Phosphate + H+ + 10-Formyl-THF-L-glutamate  (cytosol)

136. 10-Formyltetrahydrofolyl L-glutamate:L-glutamate gamma-ligase (rxn06882), EC 6.3.2.17
   ATP + L-Glutamate + 10-Formyl-THF-L-glutamate => ADP + Phosphate + H+ + 10-Formyl-THF-polyglutamate  (cytosol)

137. Lactose 6-phosphate galactohydrolase (rxn01228), EC 3.2.1.23
   H2O + Lactose-6-phosphate => Phosphate + H+ + LACT  (cytosol)

138. Lactose galactohydrolase (rxn00816), EC 3.2.1.108, 3.2.1.23
   H2O + LACT => D-Glucose + Galactose  (cytosol)

139. xylose isomerase (rxn00223), EC 5.3.1.5
   D-Glucose <=> D-Fructose  (cytosol)

140. Amylomaltase (maltohexaose) (rxn08129), EC 2.4.1.25
   Maltose + Maltohexaose <=> D-Glucose + Maltoheptaose  (cytosol)

141. Glucokinase (rxn09502), EC 2.7.1.2
   ATP + D-Glucose => ADP + beta-D-Glucose 6-phosphate  (cytosol)

142. beta-glucosidase (methyl-alpha-D-glucoside) (rxn09978), EC 3.2.1.21
   H2O + alpha-Methyl-D-glucoside <=> D-Glucose + Methanol  (cytosol)

143. beta-glucosidase (rxn09979), EC 3.2.1.21
   H2O + beta-Methylglucoside <=> D-Glucose + Methanol  (cytosol)

144. Protein-L-glutamate-O4-methyl-ester acylhydrolase (rxn06196), EC 3.1.1.61
   H2O + Protein glutamate methyl ester <=> H+ + Methanol + Protein glutamate  (cytosol)

145. S-Adenosyl-L-methionine:protein-L-glutamate O-methyltransferase (rxn06195), EC 2.1.1.80
   S-Adenosyl-L-methionine + Protein glutamate => S-Adenosyl-homocysteine + Protein glutamate methyl ester  (cytosol)

146. N-Acyl-O-acetylneuraminate O-acetylesterase (rxn01321), EC 3.1.1.53
   H2O + N-Acetyl-O-acetylneuraminate => Acetate + H+ + Neu5Ac  (cytosol)

147. O-Acetylhomoserine succinate-lyase (adding cysteine) (rxn03382), EC 2.5.1.48
   Selenocysteine + O-Acetylhomoserine <=> Acetate + H+ + Selenocystathionine  (cytosol)

148. Selenocystathionine Lysteine-lyase (deaminating) (rxn03374), EC 4.4.1.1
   H2O + Selenocystathionine <=> NH3 + 2-Oxobutyrate + Selenocysteine  (cytosol)

149. Pyrimidine-5'-nucleotide phosphoribo(deoxyribo)hydrolase (rxn01562), EC 3.2.2.10
   H2O + Pyrimidine 5'-nucleotide => 3 H+ + ribose-5-phosphate + Pyrimidine  (cytosol)

150. Pyrimidine-nucleoside:orthophosphate alpha-D-ribosyltransferase (rxn01650), EC 2.4.2.2
   Phosphate + N-D-Ribosylpyrimidine <=> Pyrimidine + Ribose 1-phosphate  (cytosol)

151. Purine nucleoside:orthophosphate ribosyltransferase (rxn01684), EC 2.4.2.1
   Phosphate + H+ + Nebularine <=> Purine + Ribose 1-phosphate  (cytosol)

152. ATP:streptomycin 3''-adenylyltransferase (rxn01594), EC 2.7.7.47
   ATP + Streptomycin => PPi + 3''-Adenylylstreptomycin  (cytosol)

153. Shikimate:NADP+ 5-oxidoreductase (rxn01741), EC 1.1.1.25
   NADPH + H+ + 5-Dehydroshikimate => NADP + Shikimate  (cytosol)

154. O-Succinyl-L-homoserine succinate-lyase (adding cysteine) (rxn01816), EC 2.5.1.48, 4.2.99.9
   Succinate + Cystathionine <=> L-Cysteine + O-Succinyl-L-homoserine  (cytosol)

155. thiazole phosphate synthesis (xylulose 5-phosphate), yeast-specific (rxn09631)
   Glycine + H+ + L-Cysteine + D-Xylulose5-phosphate + O-Acetyl-L-homoserine => 3 H2O + CO2 + NH3 + Pyruvate + Acetate + GABA + 4-Methyl-5--2-phosphoethyl-thiazole  (cytosol)

156. Lactaldehyde:NAD+ 1-oxidoreductase (rxn01835), EC 1.1.1.21
   NADH + H+ + 2-Oxopropanal => NAD + Lactaldehyde  (cytosol)

157. Propane-1,2-diol:NAD+ 1-oxidoreductase (rxn01879), EC 1.1.1.21
   NADPH + H+ + Lactaldehyde => NADP + 1,2-Propanediol  (cytosol)

158. D-O-Phosphoserine phosphohydrolase (rxn02046), EC 3.1.3.3
   H2O + D-O-Phosphoserine => Phosphate + H+ + D-Serine  (cytosol)

159. dTDPglucose 4-epimerase (rxn02138), EC 5.1.3.2
   dTDPglucose <=> dTDP-galactose  (cytosol)

160. 2-Acetolactate methylmutase (rxn02187), EC 5.4.99.3, 1.1.1.86
   2-Oxo-3-hydroxyisovalerate => ALCTT  (cytosol)

161. 3'-Ribonucleotide phosphohydrolase (rxn02195), EC 3.1.3.6
   H2O + 3'-Ribonucleotide => Phosphate + H+ + Ribonucleoside  (cytosol)

162. Nucleoside-2',3'-cyclic-phosphate 3'-nucleotidohydrolase (rxn02454), EC 3.1.4.16
   H2O + 2',3'-Cyclic nucleotide => Nucleoside 3'-phosphate  (cytosol)

163. Hydrogen selenide:NADP+ oxidoreductase (rxn02570), EC 1.8.1.2
   4 NADPH + 2 H+ + Selenite => 3 H2O + 4 NADP + Selenide  (cytosol)

164. Galactosylglycerol galactohydrolase (rxn02581), EC 3.2.1.23
   H2O + Galactosylglycerol => Glycerol + Galactose  (cytosol)

165. Digalactosylceramide galactohydrolase (rxn02822), EC 3.2.1.22
   H2O + Digalactosylceramide => Galactose + Cerebroside  (cytosol)

166. N-Acetylmuramoyl-Ala amidohydrolase (rxn02875), EC 3.5.1.28
   H2O + N-Acetylmuramoyl-Ala <=> L-Alanine + N-Acetyl-D-muramoate  (cytosol)

167. N-Acetylmuramoyl-Ala amidohydrolase (rxn14346), EC 3.5.1.28
   H2O + N-Acetylmuramoyl-Ala <=> L-Alanine + N-Acetylmuramate  (cytosol)

168. Trihexosylceramide N-acetylhexosaminohydrolase (rxn02922), EC 3.2.1.52
   H2O + Globoside => N-Acetyl-D-chondrosamine + Trihexosylceramide  (cytosol)

169. 3-Phospho-D-erythronate hydro-lyase (rxn02936), EC 4.2.1.11
   3-Phospho-D-erythronate <=> H2O + Phosphoenol-4-deoxy-3-tetrulosonate  (cytosol)

170. (S)-4-Amino-5-oxopentanoate:NADP+ 5-oxidoreductase (rxn02990), EC 1.2.1.41
   NADP + Phosphate + L-Glutamate1-semialdehyde <=> NADPH + L-Glutamyl 1-phosphate  (cytosol)

171. Androstan-3alpha,17beta-diol:NAD+ oxidoreductase (rxn03008), EC 1.1.1.53
   NADH + H+ + Androstanolone => NAD + Androstan-3alpha,17beta-diol  (cytosol)

172. Glycodeoxycholate amidohydrolase (rxn03094), EC 3.5.1.24
   H2O + Glycodeoxycholate <=> Glycine + Deoxycholate  (cytosol)

173. Taurodeoxycholate amidohydrolase (rxn03095), EC 3.5.1.24
   H2O + Taurodeoxycholate <=> Taurine + Deoxycholate  (cytosol)

174. rxn03129, EC 1.3.99.-
   FADH2 + 3alpha,7alpha-Dihydroxy-5beta-cholest-24-enoyl-CoA => FAD + 3alpha,7alpha-Dihydroxy-5beta-cholestanoyl-CoA  (cytosol)

175. rxn03148, EC 1.3.99.-
   FADH2 + 3alpha,7alpha,12alpha-Trihydroxy-5beta-cholest-24-enoyl-CoA => FAD + 3alpha,7alpha,12alpha-Trihydroxy-5beta-cholestanoyl-CoA  (cytosol)

176. ATP:L-methione S-adenosyltransferase (rxn03264), EC 2.5.1.6
   H2O + ATP + Selenomethionine <=> Phosphate + PPi + Se-Adenosylselenomethionine  (cytosol)

177. dTDP-6-deoxy-L-mannose:NADP+ 4-oxidoreductase (rxn03269), EC 1.1.1.133
   NADPH + H+ + GDP-4-oxo-L-rhamnose => NADP + GDP-L-rhamnose  (cytosol)

178. rxn03282, EC 1.1.1.1
   NAD + 5beta-Cholestane-3alpha,7alpha,26-triol <=> NADH + H+ + 3alpha,7alpha-Dihydroxy-5beta-cholestan-26-al  (cytosol)

179. Bilirubin beta-diglucuronide glucuronosohydrolase (rxn03387), EC 3.2.1.31
   2 H2O + 4 H+ + Bilirubin-bisglucuronoside => 2 Glucuronate + D-Urobilinogen  (cytosol)

180. Bilirubin beta-diglucuronide glucuronosohydrolase (rxn11641), EC 1.-.-.-, 3.2.1.31
   2 H2O + 6 H+ + Bilirubin-bisglucuronoside + Donor <=> 2 Glucuronate + D-Urobilinogen + Oxidized donor  (cytosol)

181. Undecaprenyl-diphospho-N-acetylmuramoyl-(N-acetylglucosamine)- (rxn03409), EC 6.3.1.2
   ATP + NH3 + Undecaprenyl-diphospho-N-acetylmuramoyl--N-acetylglucosamine-L-ala-D-glu-meso-2-6-diaminopimeloyl-D-ala-D-ala => ADP + Phosphate + H+ + Undecaprenyl-diphospho-N-acetylmuramoyl-(N-acetylglucosamine)-L-alanyl-D-glutaminyl-meso-2,6-diaminopimeloyl-D-alanyl-D-alanine  (cytosol)

182. L-Alanyl-tRNA:UDP-N-acetylmuramoyl-L-alanyl-D-glutamyl-L-lysyl-D- (rxn06838), EC 2.3.2.10
   Undecaprenyl-diphospho-N-acetylmuramoyl-(N-acetylglucosamine)-L-alanyl-D-glutaminyl-meso-2,6-diaminopimeloyl-D-alanyl-D-alanine + 5 Glycyl-tRNA(Gly) => 5 H+ + Undecaprenyl-diphospho-N-acetylmuramoyl-(N-acetylglucosamine)-L- alanyl-D-glutaminyl-meso-2,6-diaminopimeloyl-(glycyl)5-D-alanyl-D- alanine + 5 tRNA(Gly)  (cytosol)

183. L-Alanyl-tRNA:UDP-N-acetylmuramoyl-L-alanyl-D-glutamyl-L-lysyl-D- (rxn06837), EC 2.3.2.10
   4 H+ + Undecaprenyl-diphospho-N-acetylmuramoyl-(N-acetylglucosamine)-L- alanyl-D-isoglutaminyl-L-lysyl-(glycyl)5-D-alanyl-D-alanine + 5 tRNA(Gly) => Undecaprenyl-diphospho-N-acetylmuramoyl-(N-acetylglucosamine)-L-alanyl-D-isoglutaminyl-L-lysyl-D-alanyl-D-alanine + 5 Glycyl-tRNA(Gly)  (cytosol)

184. L-Alanyl-tRNA:UDP-N-acetylmuramoyl-L-alanyl-D-glutamyl-L-lysyl-D- (rxn06836), EC 2.3.2.10
   Undecaprenyl-diphospho-N-acetylmuramoyl-(N-acetylglucosamine)-L-alanyl-D-glutaminyl-L-lysyl-D-alanyl-D-alanine + 5 Glycyl-tRNA(Gly) => 5 H+ + Undecaprenyl-diphospho-N-acetylmuramoyl-(N-acetylglucosamine)-L- alanyl-D-glutaminyl-L-lysyl-(glycyl)5-D-alanyl-D-alanine + 5 tRNA(Gly)  (cytosol)

185. Gal-beta1->3GalNAc-beta1->4Gal-beta1->4Glc-beta1->1'Cer (rxn03462), EC 3.2.1.23
   H2O + GA1 => Galactose + GA2  (cytosol)

186. beta-D-Galactosyl-1,4-beta-D-glucosylceramide (rxn02495), EC 3.2.1.52
   H2O + GA2 => N-Acetyl-D-chondrosamine + LacCer  (cytosol)

187. rxn03548, EC 1.1.1.1
   trans-3-Chloro-2-propene-1-ol => 2 H+ + 3-Chloroallyl aldehyde  (cytosol)

188. rxn03549, EC 1.1.1.1
   cis-3-Chloro-2-propene-1-ol => 2 H+ + 3-Chloroallyl aldehyde  (cytosol)

189. trans-hexaprenyltranstransferase (rxn03891), EC 2.5.1.30
   Isopentenyldiphosphate + all-trans-Hexaprenyl diphosphate => PPi + all-trans-Heptaprenyl diphosphate  (cytosol)

190. nitric oxide, NAD(P)H2:oxygen oxidoreductase (rxn03990), EC 1.14.12.17
   NADH + 2 O2 + 2 NO => NAD + H+ + 2 Nitrate  (cytosol)

191. nitric oxide, NADPH2:oxygen oxidoreductase (rxn03991), EC 1.14.12.17
   NADPH + 2 O2 + 2 NO => NADP + H+ + 2 Nitrate  (cytosol)

192. S-adenosyl-L-methionine:(E)-prop-1-ene-1,2,3-tricarboxylate (rxn04016), EC 2.1.1.144
   S-Adenosyl-L-methionine + trans-Aconitate => S-Adenosyl-homocysteine + (E)-3-(Methoxycarbonyl)pent-2-enedioate  (cytosol)

193. sarcosine:oxygen oxidoreductase (deaminating) (rxn04093), EC 1.4.3.19
   H2O + O2 + Sarcosine => H2O2 + Glyoxalate + Methanamine  (cytosol)

194. N-ethylglycine:oxygen oxidoreductase (deaminating) (rxn04094), EC 1.4.3.19
   H2O + O2 + N-Ethylglycine => H2O2 + Glyoxalate + Ethylamine  (cytosol)

195. rxn04286
   dTDP-4-oxo-6-deoxy-D-glucose <=> dTDP-3-oxo-6-deoxy-D-glucose  (cytosol)

196. ferreirin:NADP+ oxidoreductase (rxn04418), EC 1.3.1.45
   NADPH + H+ + Dehydroferreirin <=> NADP + Ferreirin  (cytosol)

197. di-trans,poly-cis-decaprenyl-diphosphate:isopentenyl-diphosphate (rxn05030), EC 2.5.1.31
   Isopentenyldiphosphate + all trans Decaprenyl diphosphate => PPi + Bactoprenyl diphosphate  (cytosol)

198. murein polymerizing transglycosylase 2 (three linked units) (rxn08958)
   Undecaprenyl-diphospho-N-acetylmuramoyl--N-acetylglucosamine-L-ala-D-glu-meso-2-6-diaminopimeloyl-D-ala-D-ala + two linked disacharide pentapeptide murein units (uncrosslinked, middle of chain) <=> Bactoprenyl diphosphate + three linked disacharide pentapeptide murein units (uncrosslinked, middle of chain)  (cytosol)

199. murein crosslinking transpeptidase 1A:(A2pm->D-ala) (periplasm) (rxn08889)
   three linked disacharide pentapeptide murein units (uncrosslinked, middle of chain) <=> 2 D-Alanine + three disacharide linked murein units (pentapeptide crosslinked tetrapeptide (A2pm->D-ala) tetrapeptide corsslinked tetrapeptide (A2pm->D-ala)) (middle of chain)  (cytosol)

200. D-alanine:oxygen oxidoreductase (deaminating) (rxn04092), EC 1.4.3.3, 1.4.3.19
   H2O + O2 + D-Alanine => NH3 + Pyruvate + H2O2  (cytosol)

201. murein D,D-carboxypeptidase (murein5px4p) (periplasm) (rxn08890), EC 3.4.16.4
   H2O + two disacharide linked murein units, pentapeptide crosslinked tetrapeptide (A2pm->D-ala) (middle of chain) <=> D-Alanine + two disacharide linked murein units, tetrapeptide corsslinked tetrapeptide (A2pm->D-ala) (middle of chain)  (cytosol)

202. murein D,D-carboxypeptidase (murein5px4px4p) (periplasm) (rxn08891), EC 3.4.16.4
   H2O + three disacharide linked murein units (pentapeptide crosslinked tetrapeptide (A2pm->D-ala) tetrapeptide corsslinked tetrapeptide (A2pm->D-ala)) (middle of chain) <=> D-Alanine + three disacharide linked murein units (tetrapeptide crosslinked tetrapeptide (A2pm->D-ala) & tetrapeptide corsslinked tetrapeptide (A2pm->D-ala)) (middle of chain)  (cytosol)

203. murein D,D-carboxypeptidase (murein5p5p) (periplasm) (rxn08892), EC 3.4.16.4
   H2O + two linked disacharide pentapeptide murein units (uncrosslinked, middle of chain) <=> D-Alanine + two linked disacharide pentapeptide and tetrapeptide murein units (uncrosslinked, middle of chain)  (cytosol)

204. murein D,D-carboxypeptidase (murein5p4p) (periplasm) (rxn08893), EC 3.4.16.4
   H2O + two linked disacharide pentapeptide and tetrapeptide murein units (uncrosslinked, middle of chain) <=> D-Alanine + two linked disacharide tetrapeptide murein units (uncrosslinked, middle of chain)  (cytosol)

205. murein D,D-carboxypeptidase (murein5p3p) (periplasm) (rxn08894), EC 3.4.16.4
   H2O + two linked disacharide pentapeptide and tripeptide murein units (uncrosslinked, middle of chain) <=> D-Alanine + two linked disacharide tetrapeptide and tripeptide murein units (uncrosslinked, middle of chain)  (cytosol)

206. murein L,D-carboxypeptidase (murein4p3p) (periplasm) (rxn08929), EC 3.4.17.13
   H2O + two linked disacharide tetrapeptide and tripeptide murein units (uncrosslinked, middle of chain) <=> D-Alanine + two linked disacharide tripeptide murein units (uncrosslinked, middle of chain)  (cytosol)

207. murein D,D-endopeptidase (murein5px4p) (periplasm) (rxn08897)
   H2O + two disacharide linked murein units, pentapeptide crosslinked tetrapeptide (A2pm->D-ala) (middle of chain) <=> two linked disacharide pentapeptide and tetrapeptide murein units (uncrosslinked, middle of chain)  (cytosol)